One subsystem of EMBL GEMs Tepidicaulis marinus MA2, a genome-scale metabolic model of Tepidicaulis marinus MA2: 7 reactions and 6 genes.
The model file names no subsystems; reactions are grouped by the subsystem or pathway that their identifiers have in BiGG, VMH, KEGG or MetaCyc, so a group may be only a fragment of its pathway.

1. Dihydroxy acid dehydratase  2 3 dihydroxy 3 methylpentanoate
   (R)-2,3-Dihydroxy-3-methylpentanoate → H2O + R 2 Oxo 3 methylpentanoate  (cytosol)
   Genes: WP_045442591.1

2. Isoleucine dehydrogenase, EC 1.4.1.20, 1.4.1.9
   H2O + L-Isoleucine + NAD+ ⇌ H+ + NADH + Ammonium + R 2 Oxo 3 methylpentanoate  (cytosol)

3. Gamma glutamyltransferase, EC 3.4.19, 3.4.19.13
   Reduced glutathione + H2O ⇌ Cys-Gly + L-Glutamate  (extracellular space)
   Genes: WP_081875414.1

4. Histidinol phosphate transaminase, EC 2.6.1.9
   L-Glutamate + 3-(Imidazol-4-yl)-2-oxopropyl phosphate → 2-Oxoglutarate + H+ + L-Histidinol phosphate  (cytosol)
   Genes: WP_045441868.1 or WP_045443566.1

5. Ornithine carbamoyltransferase, EC 2.1.3.3
   Carbamoyl phosphate + L Ornithine ⇌ L-Citrulline + H+ + Phosphate  (cytosol)
   Genes: WP_045447016.1

6. L methionine R oxide reductase  trdrd
   Reduced thioredoxin + L methionine R oxide → H2O + L-Methionine + Oxidized thioredoxin  (cytosol)
   Genes: WP_045449676.1

7. L methionine R oxide  H2O2
   Hydrogen peroxide + L-Methionine → H2O + L methionine R oxide  (cytosol)
   Genes: WP_045449676.1

Subsystem: Amino acids and related molecules